MapMan bin: RNA biosynthesis > transcriptional regulation > transcriptional co-activator (P15)
Species: Populus trichocarpa
Database: MapMan bin assignment (PLAZA 5.0)
Identifier: 15.5.53
Parent bin: RNA biosynthesis > transcriptional regulation

Genes assigned to this bin (3):
- LOC7466762 (RNA polymerase II transcriptional coactivator KIWI)
- LOC7467073 (RNA polymerase II transcriptional coactivator KELP)
- LOC7497256 (retrovirus-related Pol polyprotein from transposon TNT 1-94)
